Organism: Dietzia natronolimnaea. Proteins placed by automatic annotation (unreviewed entries).

Sub-pathway: CoA from (R)-pantothenate
Step 1 of 5: pantothenate kinase (EC 2.7.1.33). Genes: coaA (CEY15_15725, A0A2A2WLH3), coaX (CEY15_07660, A0A2A2WQN1)
  (R)-pantothenate + ATP = (R)-4'-phosphopantothenate + ADP + H(+) [RHEA:16373]
Step 3 of 5: phosphopantothenoylcysteine decarboxylase (EC 4.1.1.36); phosphopantothenate--cysteine ligase (CTP) (EC 6.3.2.5). Genes: coaBC (CEY15_00985, A0A2A2WUD5)
  N-[(R)-4-phosphopantothenoyl]-L-cysteine + H(+) = (R)-4'-phosphopantetheine + CO2 [RHEA:16793]
  (R)-4'-phosphopantothenate + L-cysteine + CTP = N-[(R)-4-phosphopantothenoyl]-L-cysteine + CMP + diphosphate + H(+) [RHEA:19397]
Step 4 of 5: pantetheine-phosphate adenylyltransferase (EC 2.7.7.3). Genes: coaD (CEY15_00160, A0A2A2WUP9)
  (R)-4'-phosphopantetheine + ATP + H(+) = 3'-dephospho-CoA + diphosphate [RHEA:19801]
Step 5 of 5: dephospho-CoA kinase (EC 2.7.1.24). Genes: coaE (CEY15_02915, A0A2A2WT90)
  3'-dephospho-CoA + ATP = ADP + CoA + H(+) [RHEA:18245]

Pathway: coenzyme A biosynthesis (cofactor biosynthesis) in Dietzia natronolimnaea.
